Pyrimidine synthesis in Vibrio harveyi 1DA3
Subsystem of AGORA2 Vibrio harveyi 1DA3, a genome-scale metabolic model of Vibrio harveyi 1DA3, version 2.01. It holds 23 reactions and 19 genes.

1. Carbamoyl-Phosphate Synthase (Glutamine-Hydrolysing), EC 6.3.5.5
   2 ATP + L-glutamine + H2O + Bicarbonate => 2 ADP + Carbamoyl phosphate + L-glutamate + 2 H+ + phosphate  (cytosol)
   Genes: Vibrio_harveyi_1DA3__.RAST.CDS.4510 and Vibrio_harveyi_1DA3__.RAST.CDS.4511
   Rhea 18636; KEGG R00575; MetaNetX MNXR96485

2. aspartate carbamoyltransferase, EC 2.1.3.2
   L-aspartate + Carbamoyl phosphate => N-Carbamoyl-L-aspartate + H+ + phosphate  (cytosol)
   Genes: Vibrio_harveyi_1DA3__.RAST.CDS.1195 or Vibrio_harveyi_1DA3__.RAST.CDS.1196
   Rhea 20016; KEGG R01397; MetaNetX MNXR96080

3. Dihydroorotase, EC 3.5.2.3
   (S)-dihydroorotate + H2O <=> N-Carbamoyl-L-aspartate + H+  (cytosol)
   Genes: Vibrio_harveyi_1DA3__.RAST.CDS.2727 or Vibrio_harveyi_1DA3__.RAST.CDS.1642
   Rhea 24299; KEGG R01993; MetaNetX MNXR97428

4. CTP Synthase (Glutamine), EC 6.3.4.2
   ATP + L-glutamine + H2O + UTP => ADP + CTP + L-glutamate + 2 H+ + phosphate  (cytosol)
   Genes: Vibrio_harveyi_1DA3__.RAST.CDS.4270
   Rhea 26429; KEGG R00573; MetaNetX MNXR96945

5. dihydoorotic acid dehydrogenase (quinone8), EC 1.3.5.2
   (S)-dihydroorotate + Ubiquinone-8 => Orotate + Ubiquinol-8  (cytosol)
   Genes: Vibrio_harveyi_1DA3__.RAST.CDS.2253
   MetaNetX MNXR68704

6. Orotidine-5-phosphate pyrophosphate phosphoribosyltransferase, EC 2.4.2.10
   Orotate + 5-Phospho-alpha-D-ribose 1-diphosphate => Orotidine 5-phosphate + Diphosphate  (cytosol)
   Genes: Vibrio_harveyi_1DA3__.RAST.CDS.5337
   MetaNetX MNXR69599

7. Orotidine-5-Phosphate Decarboxylase, EC 4.1.1.23
   H+ + Orotidine 5-phosphate => CO2 + UMP  (cytosol)
   Genes: Vibrio_harveyi_1DA3__.RAST.CDS.2884
   Rhea 11599; KEGG R00965; MetaNetX MNXR102190

8. dihydroorotic acid (menaquinone-8), EC 1.3.5.2
   (S)-dihydroorotate + Menaquinone 8 => Menaquinol 8 + Orotate  (cytosol)
   Genes: Vibrio_harveyi_1DA3__.RAST.CDS.2253
   MetaNetX MNXR26702

9. Uridine Kinase (ATP:Uridine), EC 2.7.1.213, 2.7.1.48
   ATP + Uridine => ADP + H+ + UMP  (cytosol)
   Genes: Vibrio_harveyi_1DA3__.RAST.CDS.2449
   KEGG R00964; MetaNetX MNXR105162

10. cytidine kinase (dCTP:Cytidine), EC 2.7.1.48
   Cytidine + dCTP => CMP + dCDP + H+  (cytosol)
   Genes: Vibrio_harveyi_1DA3__.RAST.CDS.2449
   MetaNetX MNXR73903

11. cytidine kinase (dUTP:Cytidine), EC 2.7.1.48
   Cytidine + dUTP => CMP + dUDP + H+  (cytosol)
   Genes: Vibrio_harveyi_1DA3__.RAST.CDS.2449
   MetaNetX MNXR73904

12. cytidine kinase (dATP:Cytidine), EC 2.7.1.48
   Cytidine + dATP => CMP + dADP + H+  (cytosol)
   Genes: Vibrio_harveyi_1DA3__.RAST.CDS.2449
   MetaNetX MNXR59265

13. cytidine kinase (dGTP:Cytidine), EC 2.7.1.48
   Cytidine + dGTP => CMP + dGDP + H+  (cytosol)
   Genes: Vibrio_harveyi_1DA3__.RAST.CDS.2449
   MetaNetX MNXR73843

14. cytidine kinase (dTTP:Cytidine), EC 2.7.1.48
   Cytidine + dTTP => CMP + dTDP + H+  (cytosol)
   Genes: Vibrio_harveyi_1DA3__.RAST.CDS.2449
   MetaNetX MNXR73844

15. uridine kinase (GTP:Uridine), EC 2.7.1.48
   GTP + Uridine => GDP + H+ + UMP  (cytosol)
   Genes: Vibrio_harveyi_1DA3__.RAST.CDS.2449
   KEGG R00968; MetaNetX MNXR105163

16. uridine kinase (ITP:Uridine), EC 2.7.1.48
   ITP(3-) + Uridine => H+ + IDP(3-) + UMP  (cytosol)
   Genes: Vibrio_harveyi_1DA3__.RAST.CDS.2449
   KEGG R00970; MetaNetX MNXR105164

17. uridine kinase (UTP:Uridine), EC 2.7.1.48
   Uridine + UTP => H+ + UDP + UMP  (cytosol)
   Genes: Vibrio_harveyi_1DA3__.RAST.CDS.2449
   MetaNetX MNXR73712

18. uridine kinase (dCTP:Uridine), EC 2.7.1.48
   dCTP + Uridine => dCDP + H+ + UMP  (cytosol)
   Genes: Vibrio_harveyi_1DA3__.RAST.CDS.2449
   MetaNetX MNXR73895

19. uridine kinase (dUTP:Uridine), EC 2.7.1.48
   dUTP + Uridine => dUDP + H+ + UMP  (cytosol)
   Genes: Vibrio_harveyi_1DA3__.RAST.CDS.2449
   MetaNetX MNXR73896

20. uridine kinase (dATP:Uridine), EC 2.7.1.48
   dATP + Uridine => dADP + H+ + UMP  (cytosol)
   Genes: Vibrio_harveyi_1DA3__.RAST.CDS.2449
   MetaNetX MNXR59266

21. uridine kinase (dGTP:Uridine), EC 2.7.1.48
   dGTP + Uridine => dGDP + H+ + UMP  (cytosol)
   Genes: Vibrio_harveyi_1DA3__.RAST.CDS.2449
   MetaNetX MNXR73814

22. uridine kinase (dTTP:Uridine), EC 2.7.1.48
   dTTP + Uridine => dTDP + H+ + UMP  (cytosol)
   Genes: Vibrio_harveyi_1DA3__.RAST.CDS.2449
   MetaNetX MNXR73845

23. yUMP synthetase, EC 4.2.1.70
   alpha-D-Ribose 5-phosphate + uracil <=> H2O + Pseudouridine 5-phosphate  (cytosol)
   Genes: (Vibrio_harveyi_1DA3__.RAST.CDS.2627 and Vibrio_harveyi_1DA3__.RAST.CDS.2565) or (Vibrio_harveyi_1DA3__.RAST.CDS.2442 and Vibrio_harveyi_1DA3__.RAST.CDS.995 and Vibrio_harveyi_1DA3__.RAST.CDS.1035 and Vibrio_harveyi_1DA3__.RAST.CDS.2028 and Vibrio_harveyi_1DA3__.RAST.CDS.5062 and Vibrio_harveyi_1DA3__.RAST.CDS.3566)
   MetaNetX MNXR70083

Genes: Vibrio_harveyi_1DA3__.RAST.CDS.1195, Vibrio_harveyi_1DA3__.RAST.CDS.1196, Vibrio_harveyi_1DA3__.RAST.CDS.4510, Vibrio_harveyi_1DA3__.RAST.CDS.4511, Vibrio_harveyi_1DA3__.RAST.CDS.4270, Vibrio_harveyi_1DA3__.RAST.CDS.2253, Vibrio_harveyi_1DA3__.RAST.CDS.2727, Vibrio_harveyi_1DA3__.RAST.CDS.1642, Vibrio_harveyi_1DA3__.RAST.CDS.2884, Vibrio_harveyi_1DA3__.RAST.CDS.5337, Vibrio_harveyi_1DA3__.RAST.CDS.2449, Vibrio_harveyi_1DA3__.RAST.CDS.2627, Vibrio_harveyi_1DA3__.RAST.CDS.2565, Vibrio_harveyi_1DA3__.RAST.CDS.2442, Vibrio_harveyi_1DA3__.RAST.CDS.995, Vibrio_harveyi_1DA3__.RAST.CDS.1035, Vibrio_harveyi_1DA3__.RAST.CDS.2028, Vibrio_harveyi_1DA3__.RAST.CDS.5062, Vibrio_harveyi_1DA3__.RAST.CDS.3566